Trehalose biosynthesis in Pseudonocardia hierapolitana

Class: Glycan biosynthesis. Proteins placed by automatic annotation (unreviewed entries).

Member: trehalose-phosphatase (EC 3.1.3.12). Genes: FHX44_113827 (A0A561SSV5), FHX44_118149 (A0A561T532)
  alpha,alpha-trehalose 6-phosphate + H2O = alpha,alpha-trehalose + phosphate [RHEA:23420]
Other members. Genes: FHX44_11646 (A0A561SIW3)
